Protein export - Mucilaginibacter sabulilitoris
KEGG pathway msab03060
Organism: Mucilaginibacter sabulilitoris (Prokaryotes > Bacteria > Bacteroidota > Mucilaginibacter)
Derived from the reference map by orthology, which does not show that the pathway is active here.
Class: Genetic Information Processing > Folding, sorting and degradation

Genes
  secY (SNE25_28765): preprotein translocase subunit SecY [K03076]
  secE (SNE25_08730): preprotein translocase subunit SecE [K03073]
  secG (SNE25_29710): preprotein translocase subunit SecG [K03075]
  secDF (SNE25_24835): protein translocase subunit SecDF [K12257]
  yajC (SNE25_25450): preprotein translocase subunit YajC [K03210]
  yidC (SNE25_14290): membrane protein insertase YidC [K03217]
  secA (SNE25_31035): preprotein translocase subunit SecA [K03070; EC 7.4.2.8]
  ffh (SNE25_01940): signal recognition particle protein [K03106; EC 3.6.5.4]
  ffs (SNE25_16830): signal recognition particle sRNA small type [K01983]
  ftsY (SNE25_30980): signal recognition particle-docking protein FtsY [K03110]
  tatA (SNE25_29770): twin-arginine translocase TatA/TatE family subunit [K03116]
  SNE25_29775: twin-arginine translocase TatA/TatE family subunit [K03116]
  tatC (SNE25_03725): twin-arginine translocase subunit TatC [K03118]
  lepB (SNE25_06055): signal peptidase I [K03100; EC 3.4.21.89]
  lepB (SNE25_06060): signal peptidase I [K03100; EC 3.4.21.89]
  SNE25_00430: lipoprotein signal peptidase [K03101; EC 3.4.23.36]
  lspA (SNE25_28525): signal peptidase II [K03101; EC 3.4.23.36]
